Pathway: Phosphotransferase system (PTS) - Leptospira milleri
KEGG pathway lmil02060
Organism: Leptospira milleri (Prokaryotes > Bacteria > Spirochaetota > Leptospira)
Derived from the reference map by orthology, which does not show that the pathway is active here.
Only part of this genome's gene assignments is listed here.
Class: Environmental Information Processing > Membrane transport

[Interactions and regulation (reference wiring, genes placed by orthology)]
ptsP activates AB3N58_07630 [ptsH] by phosphorylation.

[Genes]
AB3N58_07630: HPr family phosphocarrier protein [K02784]
ptsP (AB3N58_08665): phosphoenolpyruvate-protein phosphotransferase (PTS system enzyme I) [K08483; EC 2.7.3.9]
